Organism: Oryza brachyantha
Source: MapMan bin assignment (PLAZA 5.0)

Genes assigned to this bin (2):
- LOC102719018 (protein BONZAI 3)
- OB02G26260

MapMan bin: Multi-process regulation > Programmed Cell Death (PCD) system > PCD suppressor (BON)
Identifier: 27.2.5
Parent bin: Multi-process regulation > Programmed Cell Death (PCD) system
